FAD biosynthesis in Lacticaseibacillus paracasei ATCC 334

Class: Cofactor biosynthesis. Proteins placed by automatic annotation (unreviewed entries).

Sub-pathway: FAD from FMN
Step 1 of 1: FAD synthase (EC 2.7.7.2); riboflavin kinase (EC 2.7.1.26). Genes: LSEI_1569 (Q038M9)
  FMN + ATP + H(+) = FAD + diphosphate [RHEA:17237]
  riboflavin + ATP = FMN + ADP + H(+) [RHEA:14357]
